phospholipases

Organism: Capsella grandiflora
Source: CgrandifloraCyc enzyme list, placed on PMN pathways by enzyme name (computationally predicted pathway/genome database)

Identifier: LIPASYN-PWY
Synonyms: phospholipase pathway
Pathway class: Fatty Acid and Lipid Degradation; Metabolic Clusters
Evidence in the reference record: computational

Summary (from the reference record of this pathway):
Phospholipases hydrolyze phospholipids, and are ubiquitous in all organisms. In plants, at least four types of phospholipases have been reported including phospholipase A1 (PLA1), phospholipase A2 (PLA2), phospholipase C (PLC), and phospholipase D (PLD). PLAs are directly implicated in the removal of unusual fatty acids from phospholipids for their integration into triacylglycerol. PLAs are also involved in plant signal transduction, such as responding to auxin stimulation of growth, pathogen and elicitor (reviewed in[PMID 15130548]). PLCs hydrolyze phosphotidylinositol 4,5-bisphosphate (PIP2) to inositol 1,4,5-triphosphate and diacylglycerol, and are thus important in secondary messenger pathways[PMID 11377433]. Broad physiological activities have been postulated for PLDs, including plant responses to abscisic acid, ethylene, wounding, pathogen elicitation, seed germination, water loss, and nodulation[PMID 11706190]. PLA1 and PLA2 specifically hydrolyze the sn-1 and sn-2 acyl ester bond of phospholipids, respectively. In addition to PLA, phospholipase B (PLB) sequentially removes both sn-1 and sn-2 acyl groups of phospholipids.

Reaction steps:
1. a 1-phosphatidyl-1D-myo-inositol 4,5-bisphosphate + H2O => a 1,2-diacyl-sn-glycerol + D-myo-inositol (1,4,5)-trisphosphate + H+ (EC 3.1.4.11; 3.1.4.11-RXN)
   enzyme: 1-phosphatidylinositol-4,5-bisphosphate phosphodiesterase, encoded by Cagra.2991s0038, Cagra.1383s0040, Cagra.0891s0065, Cagra.0891s0062, Cagra.0891s0064, Cagra.2495s0007, Cagra.3501s0128, Cagra.0925s0006, Cagra.4909s0045
2. a phosphatidylcholine + H2O => phosphocholine + a 1,2-diacyl-sn-glycerol + H+ (EC 3.1.4.3; PHOSPHOLIPASE-C-RXN)
   enzyme: phosphatidylcholine phosphohydrolase, encoded by Cagra.1105s0006, Cagra.1671s0345, Cagra.0134s0009, Cagra.2098s0035, Cagra.2098s0036, Cagra.2098s0037
3. a phosphatidylcholine + H2O => a 1-lysophosphatidylcholine + a fatty acid + H+ (EC 3.1.1.32; PHOSPHOLIPASE-A1-RXN)
   enzyme: phospholipase A1, encoded by Cagra.0534s0003, Cagra.0712s0029, Cagra.0712s0031, Cagra.15036s0046, Cagra.12398s0007, Cagra.2776s0018, Cagra.0567s0019, Cagra.2489s0003, Cagra.0926s0040, Cagra.1671s0209, Cagra.1671s0256, Cagra.1671s0304, Cagra.2527s0001, Cagra.0239s0031, Cagra.0605s0075, Cagra.1626s0011, Cagra.0202s0044, Cagra.0812s0015, Cagra.2098s0054, Cagra.1508s0045, Cagra.1508s0169, Cagra.2675s0013, Cagra.0043s0001, Cagra.2935s0001
4. a phosphatidylcholine + H2O => a 2-lysophosphatidylcholine + a fatty acid + H+ (EC 3.1.1.4; PHOSPHOLIPASE-A2-RXN)
   enzyme: phosphatidylcholine sn-2 acylhydrolase, encoded by Cagra.2614s0001, Cagra.0534s0003, Cagra.12398s0007, Cagra.2776s0018, Cagra.1742s0025, Cagra.0926s0040, Cagra.0664s0057, Cagra.0268s0024, Cagra.0716s0037, Cagra.6431s0001, Cagra.5513s0001, Cagra.16111s0007, Cagra.25917s0007, Cagra.0495s0029, Cagra.0495s0030, Cagra.4909s0032, Cagra.4909s0033
5. a phosphatidylcholine + H2O => a phosphatidate + choline + H+ (EC 3.1.4.4; PHOSCHOL-RXN)
   enzyme: phosphatidylcholine cholineesterase, encoded by Cagra.13389s0018, Cagra.1110s0006, Cagra.1336s0004, Cagra.5497s0011, Cagra.7717s0005, Cagra.4237s0011, Cagra.2236s0034, Cagra.1262s0020, Cagra.7242s0003

Genes (61): Cagra.2991s0038, Cagra.1383s0040, Cagra.0891s0065, Cagra.0891s0062, Cagra.0891s0064, Cagra.2495s0007, Cagra.3501s0128, Cagra.0925s0006, Cagra.4909s0045, Cagra.1105s0006, Cagra.1671s0345, Cagra.0134s0009, Cagra.2098s0035, Cagra.2098s0036, Cagra.2098s0037, Cagra.0534s0003, Cagra.0712s0029, Cagra.0712s0031, Cagra.15036s0046, Cagra.12398s0007, Cagra.2776s0018, Cagra.0567s0019, Cagra.2489s0003, Cagra.0926s0040, Cagra.1671s0209, Cagra.1671s0256, Cagra.1671s0304, Cagra.2527s0001, Cagra.0239s0031, Cagra.0605s0075, Cagra.1626s0011, Cagra.0202s0044, Cagra.0812s0015, Cagra.2098s0054, Cagra.1508s0045, Cagra.1508s0169, Cagra.2675s0013, Cagra.0043s0001, Cagra.2935s0001, Cagra.2614s0001, Cagra.1742s0025, Cagra.0664s0057, Cagra.0268s0024, Cagra.0716s0037, Cagra.6431s0001, Cagra.5513s0001, Cagra.16111s0007, Cagra.25917s0007, Cagra.0495s0029, Cagra.0495s0030, Cagra.4909s0032, Cagra.4909s0033, Cagra.13389s0018, Cagra.1110s0006, Cagra.1336s0004, Cagra.5497s0011, Cagra.7717s0005, Cagra.4237s0011, Cagra.2236s0034, Cagra.1262s0020, Cagra.7242s0003
